Pathway: DNA replication - Shewanella oncorhynchi
KEGG pathway sog03030
Organism: Shewanella oncorhynchi (Prokaryotes > Bacteria > other Gammaproteobacteria > Shewanella)
Derived from the reference map by orthology, which does not show that the pathway is active here.
Class: Genetic Information Processing > Replication and repair

Genes
- RA178_08690: exonuclease domain-containing protein [K02342; EC 2.7.7.7]
- RA178_10725: 3'-5' exonuclease [K02342; EC 2.7.7.7]
- dnaQ (RA178_12445): DNA polymerase III subunit epsilon [K02342; EC 2.7.7.7]
- dnaE (RA178_15070): DNA polymerase III subunit alpha [K02337; EC 2.7.7.7]
- dnaX (RA178_09050): DNA polymerase III subunit gamma/tau [K02343; EC 2.7.7.7]
- holB (RA178_10235): DNA polymerase III subunit delta' [K02341; EC 2.7.7.7]
- holA (RA178_05210): DNA polymerase III subunit delta [K02340; EC 2.7.7.7]
- RA178_06385: DNA polymerase III subunit chi [K02339; EC 2.7.7.7]
- dnaN (RA178_00010): DNA polymerase III subunit beta [K02338; EC 2.7.7.7]
- dnaB (RA178_03510): replicative DNA helicase [K02314; EC 5.6.2.3]
- dnaG (RA178_16420): DNA primase [K02316; EC 2.7.7.101]
- ssb (RA178_03005): single-stranded DNA-binding protein [K03111]
- rnhA (RA178_12450): ribonuclease HI [K03469; EC 3.1.26.4]
- rnhB (RA178_15075): ribonuclease HII [K03470; EC 3.1.26.4]
- polA (RA178_21905): DNA polymerase I [K02335; EC 2.7.7.7]
- ligA (RA178_08650): NAD-dependent DNA ligase LigA [K01972; EC 6.5.1.2]
